Organism: Chara braunii

Inferred computationally, by protein orthology, from the curated rice pathway; names of forms and residue numbers follow that pathway's proteins.

Steps:

Reaction 1: RBOH generate superoxide from oxygen in plastid
NADPH [plastid stroma] + 2 O2 [plastid] → H+ [plastid stroma] + NADP+ [plastid stroma] + 2 O2.- [chloroplast]
Enzyme or catalyst: RBOH / NADPH oxidase [chloroplast thylakoid membrane], superoxide-generating NAD(P)H oxidase activity (EC 1.6.3)
Where:
  O2.- = superoxide
  RBOH / NADPH oxidase = any of RBOHE, RBOHF
Leads on, in another pathway, to: Superoxide dismutase plastid

Members (0): 
Oryza sativa Japonica Group genes: RBOHE, RBOHF

Name of the pathway: Generation of superoxide radicals
Plant Reactome R-CBA-9607185

Parent pathway: Reactive oxygen species (ROS) homeostasis